Glutathione biosynthesis in Stenotrophomonas pictorum JCM 9942

Class: Sulfur metabolism. Proteins placed by automatic annotation (unreviewed entries).

Sub-pathway: glutathione from L-cysteine and L-glutamate
Step 2 of 2: glutathione synthase (EC 6.3.2.3). Genes: gshB (ARC78_12335, A0A0R0A739)
  gamma-L-glutamyl-L-cysteine + glycine + ATP = glutathione + ADP + phosphate + H(+) [RHEA:13557]
